L-threonine biosynthesis in Caballeronia ptereochthonis

Class: Amino-acid biosynthesis. Proteins placed by automatic annotation (unreviewed entries).

Sub-pathway: L-threonine from L-aspartate
Step 1 of 5: aspartate kinase (EC 2.7.2.4). Genes: AWB83_00153 (A0A157Z3M4)
  L-aspartate + ATP = 4-phospho-L-aspartate + ADP [RHEA:23776]
Step 2 of 5: aspartate-semialdehyde dehydrogenase (EC 1.2.1.11). Genes: asd (AWB83_06955, A0A158EB63)
  L-aspartate 4-semialdehyde + phosphate + NADP(+) = 4-phospho-L-aspartate + NADPH + H(+) [RHEA:24284]
Step 4 of 5: homoserine kinase (EC 2.7.1.39). Genes: thrB (AWB83_02231, A0A158ARN5)
  L-homoserine + ATP = O-phospho-L-homoserine + ADP + H(+) [RHEA:13985]
Step 5 of 5: threonine synthase (EC 4.2.3.1). Genes: AWB83_01678 (A0A158AD58)
  O-phospho-L-homoserine + H2O = L-threonine + phosphate [RHEA:10840]

Not placed at a step:
Other members. Genes: AWB83_01679 (A0A158AF53)
